# Sectm1b
Organism: Rattus norvegicus

Receptors in cell-cell communication lists:
Cd7: listed by ConnectomeDB2025; inferred from the human pair; PMID 10652336, 24157461, 24211252